Organism: Rattus norvegicus (translated from human by orthology)
Evidence: text mining, prediction, high-throughput screens or automatic expansion of pathway diagrams; not curated as such by hand

Text-mined or predicted regulation:
1. Gsk3b acts on [this gene product] [NetworKIN; PMID 17570479]
2. Transcription factors without a cited paper, each regulates transcription of [this gene product]: A0A8I5ZMQ8, Egr1, Ets1, Fos, Gata3, Hnf4a, Mitf, Tfap2c, Tp53 [PAZAR, DoRothEA confidence D]; A6KIC0, Pou2f1, Tgif2 [ReMap, DoRothEA confidence D]; Foxa1 [ENCODE-proximal, HOCOMOCO, JASPAR, PAZAR, DoRothEA confidence C]; Ncoa3 [ARACNe-GTEx, ReMap, DoRothEA confidence C]

Target: Helz
Identifier: A0A8I6GJ42